RNA processing > organelle machinery > ribonuclease activities > exoribonuclease (RNase R)
Magnolia biondii, MapMan bin assignment (PLAZA 5.0)

Identifier: 16.11.1.2
Parent bin: RNA processing > organelle machinery > ribonuclease activities

Genes assigned to this bin (1):
- MBI14_g36928_MAGBIO
